Organism: Cafeteria roenbergensis. Proteins placed by automatic annotation (unreviewed entries).

Member: tRNA carboxymethyluridine synthase (EC 2.3.1.311). Genes: FNF29_01478 (A0A5A8DGY8)
  uridine(34) in tRNA + acetyl-CoA + S-adenosyl-L-methionine + H2O = 5-(carboxymethyl)uridine(34) in tRNA + 5'-deoxyadenosine + L-methionine + CoA + 2 H(+) [RHEA:61020]
Other members. Genes: FNF29_07527 (A0A5A8C2Y7), FNF29_03770 (A0A5A8CHM2), FNF29_01042 (A0A5A8CSX4)

Pathway: 5-methoxycarbonylmethyl-2-thiouridine-tRNA biosynthesis (trna modification) in Cafeteria roenbergensis.
